Organism: Rheinheimera riviphila. Proteins placed by automatic annotation (unreviewed entries).

Member: aconitate hydratase (EC 4.2.1.3); 2-methylisocitrate dehydratase (EC 4.2.1.99). Genes: acnB (EOE67_16430, A0A437QFW6)
  citrate = D-threo-isocitrate [RHEA:10336]
  (2S,3R)-3-hydroxybutane-1,2,3-tricarboxylate = 2-methyl-cis-aconitate + H2O [RHEA:17941]
Member: methylisocitrate lyase (EC 4.1.3.30). Genes: prpB (EOE67_04820, A0A437R275)
  (2S,3R)-3-hydroxybutane-1,2,3-tricarboxylate = pyruvate + succinate [RHEA:16809]

Pathway: propanoate degradation (organic acid metabolism) in Rheinheimera riviphila.
